Organism: Maribius THAF1, genome GCF_009363795.1 (Alphaproteobacteria); 7 of 12 orthologous groups of one pathway present.

- ribA, GTP cyclohydrolase II (COG0807; EC 3.5.4.25): FIU81_RS08145 (WP_124112515.1, 367 aa), FIU81_RS14350 (WP_124110774.1, 356 aa)
- RibD1, Diaminohydroxyphosphoribosylaminopyrimidine deaminase (COG0117; EC 3.5.4.26): FIU81_RS04770 (WP_124112469.1, 357 aa)
- RibD2, 5-amino-6-(5-phosphoribosylamino)uracil reductase (COG1985; EC 1.1.1.193): FIU81_RS04770 (WP_124112469.1, 357 aa)
- RibB, 3,4-dihydroxy-2-butanone 4-phosphate synthase (COG0108; EC 4.1.99.12): FIU81_RS08145 (WP_124112515.1, 367 aa)
- RibE, 6,7-dimethyl-8-ribityllumazine synthase (COG0054; EC 2.5.1.78): FIU81_RS08140 (WP_124112514.1, 167 aa)
- RibC, Riboflavin synthase (COG0307; EC 2.5.1.9): FIU81_RS08155 (WP_124112517.1, 200 aa)
- RibF1, FAD synthase (COG0196; EC 2.7.7.2): FIU81_RS12845 (WP_124110689.1, 310 aa)
Not found in this genome: gch3 (COG2429), ArfB (COG1402), RibCA (COG1731), RifK (COG1339), RibL (COG0615)

Pathway or system: Riboflavin/FAD biosynthesis.
